Organism: Xanthomonas oryzae pv. oryzae PXO99A. Proteins placed by automatic annotation (unreviewed entries).

Sub-pathway: phenylpyruvate from prephenate
Step 1 of 1: prephenate dehydratase (EC 4.2.1.51); chorismate mutase (EC 5.4.99.5). Genes: PXO_00716 (A0A0K0GKE9)
  prephenate + H(+) = 3-phenylpyruvate + CO2 + H2O [RHEA:21648]
  chorismate = prephenate [RHEA:13897]

Pathway: L-phenylalanine biosynthesis (amino-acid biosynthesis) in Xanthomonas oryzae pv. oryzae PXO99A.
